suberin monomers biosynthesis in Minicystis rosea
Subsystem of Minicystis-rosea (paromita98/RECONSTRUCTION-OF-GENOME-SCALE-METABOLIC-MODEL), a genome-scale metabolic model of Minicystis rosea. It holds 57 reactions and 8 genes.

1. L-phenylalanine ammonia-lyase (trans-cinnamate-forming) (rxn00495_c0), EC 4.3.1.23, 4.3.1.25
   L-Phenylalanine → NH3 + (E)-Cinnamate  (cytosol)

2. trans-Cinnamate:CoA ligase (AMP-forming) (rxn01613_c0), EC 6.2.1.12
   ATP + CoA + (E)-Cinnamate → H+ + AMP + PPi + Cinnamoyl-CoA  (cytosol)
   Genes: NZ_CP016211_1_5548395_5550164

3. Butanoate:CoA ligase (AMP-forming) (rxn00873_c0), EC 6.2.1.3
   ATP + CoA + Butyrate → H+ + AMP + PPi + Butyryl-CoA  (cytosol)
   Genes: NZ_CP016211_1_3178765_3177107 or NZ_CP016211_1_8035428_8036978

4. 4-Coumarate:CoA ligase (AMP-forming) (rxn01182_c0), EC 6.2.1.12
   ATP + CoA + 4-Coumarate → H+ + AMP + PPi + 4-Coumaroyl-CoA  (cytosol)
   Genes: NZ_CP016211_1_5548395_5550164

5. Caffeate:CoA ligase (AMP-forming) (rxn01427_c0), EC 6.2.1.12
   ATP + CoA + Caffeate → H+ + AMP + PPi + Caffeoyl-CoA  (cytosol)
   Genes: NZ_CP016211_1_5548395_5550164

6. S-Adenosyl-L-methionine:caffeoyl-CoA 3-O-methyltransferase (rxn01426_c0), EC 2.1.1.104
   S-Adenosyl-L-methionine + Caffeoyl-CoA ⇌ H+ + S-Adenosyl-homocysteine + Feruloyl-CoA  (cytosol)
   Genes: NZ_CP016211_1_8701292_8700666

7. S-adenosyl-L-methionine:caffeoyl-CoA 3-O-methyltransferase (rxn04432_c0), EC 2.1.1.104
   S-Adenosyl-L-methionine + 5-Hydroxyferuloyl-CoA ⇌ 2 H+ + S-Adenosyl-homocysteine + Sinapoyl-CoA  (cytosol)
   Genes: NZ_CP016211_1_8701292_8700666

8. Feruloyl-CoA:tyramine N-(hydroxycinnamoyl)transferase (rxn01718_c0), EC 2.3.1.110
   Tyramine + Feruloyl-CoA → H+ + CoA + N-Feruloyltyramine  (cytosol)

9. Ferulate:CoA ligase (AMP-forming) (rxn01571_c0), EC 6.2.1.12
   ATP + CoA + Ferulate → H+ + AMP + PPi + Feruloyl-CoA  (cytosol)
   Genes: NZ_CP016211_1_13304001_13305551 or NZ_CP016211_1_4373717_4372296 or NZ_CP016211_1_5282136_5280625 or NZ_CP016211_1_5548395_5550164 or NZ_CP016211_1_8035431_8036960

10. Sinapate:CoA ligase (AMP-forming) (rxn01590_c0), EC 6.2.1.12
   ATP + CoA + Sinapate → H+ + AMP + PPi + Sinapoyl-CoA  (cytosol)
   Genes: NZ_CP016211_1_5548395_5550164

11. 4-coumarate:CoA ligase (AMP-forming) (rxn04437_c0), EC 6.2.1.12
   ATP + CoA + 5-Hydroxyferulate → AMP + PPi + 5-Hydroxyferuloyl-CoA  (cytosol)
   Genes: NZ_CP016211_1_5548395_5550164

12. FACOAL140(ISO) (rxn05247_c0), EC 6.2.1.3
   ATP + CoA + fa1 → AMP + PPi + fa1coa  (cytosol)
   Genes: NZ_CP016211_1_3178765_3177107 or NZ_CP016211_1_8035428_8036978

13. FACOAL150(anteiso) (rxn05248_c0), EC 6.2.1.3
   ATP + CoA + fa4 → AMP + PPi + fa4coa  (cytosol)
   Genes: NZ_CP016211_1_3178765_3177107 or NZ_CP016211_1_8035428_8036978

14. FACOAL150(ISO) (rxn05249_c0), EC 6.2.1.3
   ATP + CoA + fa3 → AMP + PPi + fa3coa  (cytosol)
   Genes: NZ_CP016211_1_3178765_3177107 or NZ_CP016211_1_8035428_8036978

15. FACOAL160(ISO) (rxn05250_c0), EC 6.2.1.3
   ATP + CoA + fa6 → AMP + PPi + fa6coa  (cytosol)
   Genes: NZ_CP016211_1_3178765_3177107 or NZ_CP016211_1_8035428_8036978

16. FACOAL170(anteiso) (rxn05251_c0), EC 6.2.1.3
   ATP + CoA + fa12 → AMP + PPi + fa12coa  (cytosol)
   Genes: NZ_CP016211_1_3178765_3177107 or NZ_CP016211_1_8035428_8036978

17. FACOAL170(ISO) (rxn05252_c0), EC 6.2.1.3
   ATP + CoA + fa11 → AMP + PPi + fa11coa  (cytosol)
   Genes: NZ_CP016211_1_3178765_3177107 or NZ_CP016211_1_8035428_8036978

18. fatty-acid-CoA ligase (decanoate transport via vectoral Co-A coupling) (rxn08448_c0), EC 6.2.1.3
   ATP [cytosol] + CoA [cytosol] + H+ [extracellular space] + Decanoate [extracellular space] → 2 H+ [cytosol] + AMP [cytosol] + PPi [cytosol] + Decanoyl-CoA [cytosol]
   Genes: NZ_CP016211_1_3178765_3177107 or NZ_CP016211_1_8035428_8036978

19. decanoyl-CoA hydrolase (rxn08439_c0), EC 3.1.2.2
   H2O + Decanoyl-CoA → H+ + CoA + Decanoate  (cytosol)

20. fatty-acid--CoA ligase (decanoate), peroxisomal (rxn09453_c0), EC 6.2.1.3
   ATP + CoA + Decanoate → H+ + AMP + PPi + Decanoyl-CoA  (cytosol)
   Genes: NZ_CP016211_1_3178765_3177107 or NZ_CP016211_1_8035428_8036978

21. fatty-acid-CoA ligase (dodecanoate transport via vectoral Co-A coupling) (rxn08449_c0), EC 6.2.1.3
   ATP [cytosol] + CoA [cytosol] + H+ [extracellular space] + ddca [extracellular space] → 2 H+ [cytosol] + AMP [cytosol] + PPi [cytosol] + Lauroyl-CoA [cytosol]
   Genes: NZ_CP016211_1_3178765_3177107 or NZ_CP016211_1_8035428_8036978

22. lauroyl-CoA hydrolase (rxn08440_c0), EC 3.1.2.2
   H2O + Lauroyl-CoA → H+ + CoA + ddca  (cytosol)

23. acyl-coenzyme A ligase (rxn09452_c0), EC 6.2.1.3
   ATP + CoA + ddca → H+ + AMP + PPi + Lauroyl-CoA  (cytosol)
   Genes: NZ_CP016211_1_3178765_3177107 or NZ_CP016211_1_8035428_8036978

24. fatty-acid-CoA ligase (tetradecanoate transport via vectoral Co-A coupling) (rxn08450_c0), EC 6.2.1.3
   ATP [cytosol] + CoA [cytosol] + H+ [extracellular space] + Myristic acid [extracellular space] → 2 H+ [cytosol] + AMP [cytosol] + PPi [cytosol] + Myristoyl-CoA [cytosol]
   Genes: NZ_CP016211_1_3178765_3177107 or NZ_CP016211_1_8035428_8036978

25. myristoyl-CoA hydrolase (rxn08441_c0), EC 3.1.2.2
   H2O + Myristoyl-CoA → H+ + CoA + Myristic acid  (cytosol)

26. acyl-coenzyme A ligase (rxn05736_c0), EC 6.2.1.3
   ATP + CoA + Myristic acid → H+ + AMP + PPi + Myristoyl-CoA  (cytosol)
   Genes: NZ_CP016211_1_3178765_3177107 or NZ_CP016211_1_8035428_8036978

27. fatty-acid-CoA ligase (tetradecenoate transport via vectoral Co-A coupling) (rxn08451_c0), EC 6.2.1.3
   ATP [cytosol] + CoA [cytosol] + H+ [extracellular space] + tetradecenoate [extracellular space] → H+ [cytosol] + AMP [cytosol] + PPi [cytosol] + Tetradecenoyl-CoA [cytosol]
   Genes: NZ_CP016211_1_3178765_3177107 or NZ_CP016211_1_8035428_8036978

28. fatty-acid-CoA ligase (hexadecanoate transport via vectoral Co-A coupling) (rxn08452_c0), EC 6.2.1.3
   ATP [cytosol] + CoA [cytosol] + H+ [extracellular space] + Palmitate [extracellular space] → 2 H+ [cytosol] + AMP [cytosol] + PPi [cytosol] + Palmitoyl-CoA [cytosol]
   Genes: NZ_CP016211_1_3178765_3177107 or NZ_CP016211_1_8035428_8036978

29. Palmitoyl-CoA hydrolase (rxn00943_c0), EC 3.1.2.2
   H2O + Palmitoyl-CoA → H+ + CoA + Palmitate  (cytosol)

30. Palmitate:CoA ligase (AMP-forming) (rxn00947_c0), EC 6.2.1.3
   ATP + CoA + Palmitate → H+ + AMP + PPi + Palmitoyl-CoA  (cytosol)
   Genes: NZ_CP016211_1_3178765_3177107 or NZ_CP016211_1_8035428_8036978

31. fatty-acid-CoA ligase (hexadecenoate transport via vectoral Co-A coupling) (rxn08453_c0), EC 6.2.1.3
   ATP [cytosol] + CoA [cytosol] + H+ [extracellular space] + hexadecenoate [extracellular space] → H+ [cytosol] + AMP [cytosol] + PPi [cytosol] + Hexadecenoyl-CoA [cytosol]
   Genes: NZ_CP016211_1_3178765_3177107 or NZ_CP016211_1_8035428_8036978

32. fatty-acid-CoA ligase (octadecanoate transport via vectoral Co-A coupling) (rxn08454_c0), EC 6.2.1.3
   ATP [cytosol] + CoA [cytosol] + H+ [extracellular space] + ocdca [extracellular space] → 2 H+ [cytosol] + AMP [cytosol] + PPi [cytosol] + strcoa [cytosol]
   Genes: NZ_CP016211_1_3178765_3177107 or NZ_CP016211_1_8035428_8036978

33. Stearoyl-CoA hydrolase (rxn08444_c0), EC 3.1.2.2
   H2O + strcoa → H+ + CoA + ocdca  (cytosol)

34. acyl-coenzyme A ligase (rxn09449_c0), EC 6.2.1.3
   ATP + CoA + ocdca → H+ + AMP + PPi + strcoa  (cytosol)
   Genes: NZ_CP016211_1_3178765_3177107 or NZ_CP016211_1_8035428_8036978

35. fatty-acid-CoA ligase (octadecenoate transport via vectoral Co-A coupling) (rxn08455_c0), EC 6.2.1.3
   ATP [cytosol] + CoA [cytosol] + H+ [extracellular space] + octadecenoate [extracellular space] → H+ [cytosol] + AMP [cytosol] + PPi [cytosol] + Octadecenoyl-CoA [cytosol]
   Genes: NZ_CP016211_1_3178765_3177107 or NZ_CP016211_1_8035428_8036978

36. fatty-acid-CoA ligase (hexanoate transport via vectoral Co-A coupling) (rxn08456_c0), EC 6.2.1.3
   ATP [cytosol] + CoA [cytosol] + H+ [extracellular space] + Hexanoate [extracellular space] → 2 H+ [cytosol] + AMP [cytosol] + PPi [cytosol] + Hexanoyl-CoA [cytosol]
   Genes: NZ_CP016211_1_3178765_3177107 or NZ_CP016211_1_8035428_8036978

37. fatty-acid-CoA ligase (octanoate transport via vectoral Co-A coupling) (rxn08457_c0), EC 6.2.1.3
   ATP [cytosol] + CoA [cytosol] + H+ [extracellular space] + octanoate [extracellular space] → 2 H+ [cytosol] + AMP [cytosol] + PPi [cytosol] + Octanoyl-CoA [cytosol]
   Genes: NZ_CP016211_1_3178765_3177107 or NZ_CP016211_1_8035428_8036978

38. octanoyl-CoA ligase (rxn09444_c0), EC 6.2.1.3
   ATP + CoA + octanoate → H+ + AMP + PPi + Octanoyl-CoA  (cytosol)
   Genes: NZ_CP016211_1_3178765_3177107 or NZ_CP016211_1_8035428_8036978

39. fatty-acid--CoA ligase (octadecynoate) (rxn09447_c0), EC 6.2.1.3
   ATP + CoA + octadecynoate → AMP + PPi + Octadecynoyl-CoA  (cytosol)
   Genes: NZ_CP016211_1_3178765_3177107 or NZ_CP016211_1_8035428_8036978

40. fatty-acid--CoA ligase (Iso-C16:1) (rxn10019_c0), EC 6.2.1.3
   ATP + CoA + Fatty acid (Iso-C16:1) ⇌ H+ + AMP + PPi + Iso-C16:1 CoA  (cytosol)
   Genes: NZ_CP016211_1_3178765_3177107 or NZ_CP016211_1_8035428_8036978

41. fatty-acid--CoA ligase (anteiso-C17:1) (rxn10020_c0), EC 6.2.1.3
   ATP + CoA + Fatty acid (Anteiso-C17:1) ⇌ H+ + AMP + PPi + Anteiso-C17:1 CoA  (cytosol)
   Genes: NZ_CP016211_1_3178765_3177107 or NZ_CP016211_1_8035428_8036978

42. fatty-acid--CoA ligase (Iso-C17:1) (rxn10021_c0), EC 6.2.1.3
   ATP + CoA + Fatty acid (Iso-C17:1) ⇌ H+ + AMP + PPi + Iso-C17:1 CoA  (cytosol)
   Genes: NZ_CP016211_1_3178765_3177107 or NZ_CP016211_1_8035428_8036978

43. fatty-acid--CoA ligase (Iso-C14:0) (rxn10404_c0), EC 6.2.1.3
   ATP + CoA + fa1 → AMP + PPi + Iso-C14:0 CoA  (cytosol)
   Genes: NZ_CP016211_1_3178765_3177107 or NZ_CP016211_1_8035428_8036978

44. fatty-acid--CoA ligase (anteiso-C15:0) (rxn10405_c0), EC 6.2.1.3
   ATP + CoA + fa4 → AMP + PPi + Anteiso-C15:0 CoA  (cytosol)
   Genes: NZ_CP016211_1_3178765_3177107 or NZ_CP016211_1_8035428_8036978

45. fatty-acid--CoA ligase (Iso-C15:0) (rxn10406_c0), EC 6.2.1.3
   ATP + CoA + fa3 → AMP + PPi + Iso-C15:0 CoA  (cytosol)
   Genes: NZ_CP016211_1_3178765_3177107 or NZ_CP016211_1_8035428_8036978

46. fatty-acid--CoA ligase (Iso-C16:0) (rxn10407_c0), EC 6.2.1.3
   ATP + CoA + fa6 → AMP + PPi + Iso-C16:0 CoA  (cytosol)
   Genes: NZ_CP016211_1_3178765_3177107 or NZ_CP016211_1_8035428_8036978

47. fatty-acid--CoA ligase (Iso-C17:0) (rxn10409_c0), EC 6.2.1.3
   ATP + CoA + fa11 → AMP + PPi + Iso-C17:0 CoA  (cytosol)
   Genes: NZ_CP016211_1_3178765_3177107 or NZ_CP016211_1_8035428_8036978

48. Icosanoyl-CoA hydrolase (rxn11710_c0), EC 3.1.2.2
   H2O + Icosanoyl-CoA → 2 H+ + CoA + Arachidic acid  (cytosol)

49. Oleoyl-CoA hydrolase (rxn11711_c0), EC 3.1.2.2
   H2O + Oleoyl-CoA → H+ + CoA + Oleate  (cytosol)

50. acyl coa transferase (c18:1(c9)) (rxn12282_c0), EC 6.2.1.3
   ATP + CoA + Oleate → H+ + AMP + PPi + cis-octadec-9-enoyl-coa  (cytosol)
   Genes: NZ_CP016211_1_3178765_3177107 or NZ_CP016211_1_8035428_8036978

51. Linoleoyl-CoA hydrolase (rxn11712_c0), EC 3.1.2.2
   H2O + Linoleoyl-CoA → 2 H+ + CoA + Linoleate  (cytosol)

52. rxn11713 (rxn11713_c0), EC 3.1.2.2
   H2O + alpha-Linolenoyl-CoA → 2 H+ + CoA + Linolenate  (cytosol)

53. rxn11714 (rxn11714_c0), EC 3.1.2.2
   H2O + (5Z,8Z,11Z,14Z,17Z)-Icosapentaenoyl-CoA → 2 H+ + CoA + Eicosapentaenoic acid  (cytosol)

54. rxn11715 (rxn11715_c0), EC 3.1.2.2
   H2O + (4Z,7Z,10Z,13Z,16Z,19Z)-Docosahexaenoyl-CoA → 2 H+ + CoA + Docosahexaenoic acid  (cytosol)

55. rxn11716 (rxn11716_c0), EC 3.1.2.2
   H2O + gamma-Linolenoyl-CoA → 2 H+ + CoA + Gamolenic acid  (cytosol)

56. rxn11717 (rxn11717_c0), EC 3.1.2.2
   H2O + 8,11,14-Icosatrienoyl-CoA → 2 H+ + CoA + 8,11,14-Icosatrienoate  (cytosol)

57. rxn11718 (rxn11718_c0), EC 3.1.2.2
   H2O + Arachidonyl-CoA → 2 H+ + CoA + Arachidonate  (cytosol)

Genes: NZ_CP016211_1_3178765_3177107, NZ_CP016211_1_8035428_8036978, NZ_CP016211_1_5548395_5550164, NZ_CP016211_1_8701292_8700666, NZ_CP016211_1_13304001_13305551, NZ_CP016211_1_4373717_4372296, NZ_CP016211_1_5282136_5280625, NZ_CP016211_1_8035431_8036960